A KEGG organism pathway
Organism: Methylophaga thalassica (Prokaryotes > Bacteria > other Gammaproteobacteria > Methylophaga)
Derived from the reference map by orthology, which does not show that the pathway is active here.

Genes:
- rpoB (VSX76_04855): DNA-directed RNA polymerase subunit beta [K03043; EC 2.7.7.6]
- rpoC (VSX76_04860): DNA-directed RNA polymerase subunit beta' [K03046; EC 2.7.7.6]
- rpoA (VSX76_05015): DNA-directed RNA polymerase subunit alpha [K03040; EC 2.7.7.6]
- rpoZ (VSX76_14175): DNA-directed RNA polymerase subunit omega [K03060; EC 2.7.7.6]

This pathway is RNA polymerase - Methylophaga thalassica.
KEGG pathway mtha03020
Class: Genetic Information Processing > Transcription
